A KEGG organism pathway
Organism: Anguilla rostrata (American eel) (Eukaryotes > Animals > Fishes > other Teleostei)
The steps and any description are KEGG's general ones. This genome's genes are matched to them by orthology.

Interactions and regulation (reference wiring, genes placed by orthology)
* The complex of atrip + atr phosphorylates fancm, fancg and fanci.
* fancm binds cenps/cenpx.
* wdr48a/135260318 [WDR48] inhibits fancl.
* telo2 activates atr.
* atr phosphorylates 135247902 [BRCA1].
* The complex of fancm + fancg + fancl + faap100 + cenps/cenpx + fancc + 135252302 [HES1]/135256514 [HES1] + fance ubiquitinates fanci and fancd2.
* fancd2 activates brca2 and fan1.
* brca2 activates rad51.
* fan1 activates the complex of mlh1 + pms2.
* The complex of blm + rmi1 + rmi2 + top3a/top3b binds fancm and rpa1/rpa2/rpa3.
* brip1 binds brca2.
* brip1 activates the complex of mlh1 + pms2.
* brca2 activates rad51c.

Genes
* rev3l (135257362): DNA polymerase zeta [K02350; EC 2.7.7.7]
* top3a (135243358): DNA topoisomerase III [K03165; EC 5.6.2.1]
* top3b (135264557): DNA topoisomerase III [K03165; EC 5.6.2.1]
* polh (135244421): DNA polymerase eta [K03509; EC 2.7.7.7]
* polk (135233357): DNA polymerase kappa [K03511; EC 2.7.7.7]
* rev1 (135240931): DNA repair protein REV1 [K03515; EC 2.7.7.-]
* rad51 (135257103): DNA repair protein RAD51 [K04482]
* 135252302: transcription factor HES-1-B-like [K06054]
* 135256514: transcription factor HES-1-like [K06054]
* atr (135256655): serine/threonine-protein kinase ATR [K06640; EC 2.7.11.1]
* rpa1 (135263414): replication factor A1 [K07466]
* mlh1 (135255871): DNA mismatch repair protein MLH1 [K08734]
* brca2 (135236104): breast cancer 2 susceptibility protein [K08775]
* mus81 (135251542): crossover junction endonuclease MUS81 [K08991; EC 3.1.22.-]
* slx4 (135249283): structure-specific endonuclease subunit SLX4 (BTB/POZ domain-containing protein 12) [K10484]
* 135247902: breast cancer type 1 susceptibility protein [K10605; EC 2.3.2.27]
* fancl (135244737): E3 ubiquitin-protein ligase FANCL [K10606; EC 2.3.2.27]
* rpa2 (135239291): replication factor A2 [K10739]
* rpa3 (135262148): replication factor A3 [K10740]
* ercc4 (135248318): DNA excision repair protein ERCC-4 [K10848; EC 3.1.-.-]
* ercc1 (135240676): DNA excision repair protein ERCC-1 [K10849]
* pms2 (135248374): DNA mismatch repair protein PMS2 [K10858]
* rad51c (135263893): RAD51-like protein 2 [K10870]
* fancc (135233405): fanconi anemia group C protein [K10890]
* fancd2 (135237242): fanconi anemia group D2 protein [K10891]
* fance (135234882): fanconi anemia group E protein [K10892]
* fancg (135233314): fanconi anemia group G protein [K10894]
* fanci (135241933): fanconi anemia group I protein [K10895]
* fancm (135251660): fanconi anemia group M protein [K10896]
* blm (135254985): bloom syndrome protein [K10901; EC 5.6.2.4]
* atrip (135238011): ATR interacting protein [K10905]
* rmi1 (135233482): RecQ-mediated genome instability protein 1 [K10990]
* faap100 (135249374): fanconi anemia core complex 100 kDa subunit [K10993]
* telo2 (135248092): telomere length regulation protein [K11137]
* cenps (135238529): centromere protein S [K11511]
* slx1b (135251458): structure-specific endonuclease subunit SLX1 [K15078; EC 3.6.1.-]
* cenpx (135249351): centromere protein X [K15360]
* wdr48a (135252693): WD repeat-containing protein 48 [K15361]
* 135260318: WD repeat-containing protein 48 [K15361]
* brip1 (135236747): fanconi anemia group J protein [K15362; EC 5.6.2.3]
* fan1 (135242726): fanconi-associated nuclease 1 [K15363; EC 3.1.21.-, 3.1.4.1]
* rmi2 (135244257): RecQ-mediated genome instability protein 2 [K15365]
* poln (135259376): DNA polymerase nu [K16618; EC 2.7.7.7]

Name of this pathway: Fanconi anemia pathway - Anguilla rostrata (American eel)
KEGG pathway arot03460
Class: Genetic Information Processing > Replication and repair

The Fanconi anemia pathway is required for the efficient repair of damaged DNA, especially interstrand cross-links (ICLs). DNA ICL is directly recognized by FANCM and associated proteins, that recruit the FA core complex. The FA core complex monoubiquitinates FANCD2 and FANCI. The monoubiquitinated FANCD2/FANCI becomes an active form and interacts with a series of DNA repair proteins and facilitates downstream repair pathways. Fanconi anemia is caused by mutations in one of at least 13 FA genes and is characterized by congenital growth abnormalities, bone marrow failure and cancer predisposition.
